Glycine biosynthesis in Candidatus Contendobacter odensis Run_B_J11

Class: Amino-acid biosynthesis. Proteins placed by automatic annotation (unreviewed entries).

Sub-pathway: glycine from L-serine
Step 1 of 1: glycine hydroxymethyltransferase (EC 2.1.2.1). Genes: glyA (BN874_120059, A0A7U7G817)
  (6R)-5,10-methylene-5,6,7,8-tetrahydrofolate + glycine + H2O = (6S)-5,6,7,8-tetrahydrofolate + L-serine [RHEA:15481]
